A KEGG organism pathway
Organism: Candidatus Minimicrobia naudis (Prokaryotes > Bacteria > Bacteria incertae sedis > Minimicrobia)
Genes are placed on KEGG's reference pathway by orthology. The organism may not use every step.
Only part of this genome's gene assignments is listed here.

## Reactions
- Carbamoyl phosphate => HCO3- + Ammonia. ATP + Ammonia + HCO3- <=> ADP + Carbamoyl phosphate + H2O (R00150, EC 2.7.2.2). Catalysed by carbamate kinase: arcC (KOY48_05155).

The pathway described above: Purine metabolism - Candidatus Minimicrobia naudis
KEGG pathway mnd00230
Class: Metabolism > Nucleotide metabolism
